L-methionine biosynthesis via salvage pathway in Actinotalea bogoriensis 69B4 = DSM 16987

Class: Amino-acid biosynthesis. Proteins placed by automatic annotation (unreviewed entries).

Other members. Genes: N869_13605 (A0A0A0C254)
